Protein glycosylation in Streptomyces boncukensis

Class: Protein modification. Proteins placed by automatic annotation (unreviewed entries).

Other members. Genes: G5C65_08005 (A0A6G4WUJ9)
